Organism: Lactuca sativa
Source: MapMan bin assignment (PLAZA 5.0)

Genes assigned to this bin (2):
- Lsat_1_v5_gn_1_119700
- Lsat_1_v5_gn_5_109460

MapMan bin: Protein homeostasis > proteolysis > cysteine-type peptidase activities > C50-class protease separase (AESP)
Identifier: 19.4.1.6
Parent bin: Protein homeostasis > proteolysis > cysteine-type peptidase activities
